One subsystem of EMBL GEMs Aerococcus suis DSM 21500, a genome-scale metabolic model of Aerococcus suis DSM 21500: 3 reactions and 3 genes.
The model file names no subsystems; reactions are grouped by the subsystem or pathway that their identifiers have in BiGG, VMH, KEGG or MetaCyc, so a group may be only a fragment of its pathway.

1. Dihydroneopterin aldolase
   Dihydroneopterin => Glycolaldehyde + 2 Amino 4 hydroxy 6 hydroxymethyl 7 8 dihydropteridine  (cytosol)
   Genes: WP_084099070.1 or WP_084099071.1

2. Dihydropteroate synthase
   4-Aminobenzoate + 2 Amino 4 hydroxy 6 hydroxymethyl 7 8 dihydropteridine => Dihydropteroate + H2O  (cytosol)
   Genes: WP_084099072.1

3. PABB, EC 2.6.1.85
   Chorismate + Ammonium => 4-amino-4-deoxychorismate + H2O  (cytosol)

Genes: WP_084099070.1, WP_084099071.1, WP_084099072.1

Subsystem: Folate biosynthesis